# Nfe2l1
Organism: Rattus norvegicus (translated from human by orthology)
Identifier: A0A8I6A8A5

Regulation collected from pathway and interaction resources:
- Gsk3b inhibits Nfe2l1 [PhosphoSite, SIGNOR, iPTMnet; PMID 23623971]
- Signalling regulators without a cited paper, each activates Nfe2l1: Pprc1 [Wang]
- Signalling regulators without a cited paper, each acts on Nfe2l1: Prkaca, Prkx [PhosphoSite, phosphoELM]
- A0A0G2JSI8 regulates transcription of Nfe2l1 [HTRIdb; PMID 20610535]
- E2f4 induces transcription of Nfe2l1 [DoRothEA-A, HTRIdb, PAZAR, RegNetwork, TRED, DoRothEA confidence A; PMID 17531812]
- Binding partners, no direction known: A0A8I5ZVM9 [HINT, IntAct, Lit-BM-17; PMID 21262351, 35044719, 21988832, 16687406, 24127568]; Atf4 [HPRD, SPIKE; PMID 11025215, 16189514]; Maff [HINT, HPRD, Lit-BM-17; PMID 33961781, 8932385, 23661758, 26186194]; Mafg [HINT, HPRD, IntAct, Lit-BM-17, SPIKE; PMID 20102225, 37398436, 8932385, 9150357, 9421508, 23661758, 16189514]